Carbohydrate-active enzymes of one genome, by CAZy family (locus or protein name [GenBank protein]).
Glycoside Hydrolases (GH) in 44 proteins; GlycosylTransferases (GT) in 53 proteins; Carbohydrate Esterases (CE) in 3 proteins; Auxiliary Activitys (AA) in 2 proteins; Carbohydrate-Binding Modules (CBM) in 12 proteins

GH1 (4): KGP23_20945 [UAN26695.1]; KGP23_22960 (AscB) [UAN27055.1]; KGP23_11215 [UAN29358.1]; KGP23_19515 [UAN26426.1]
GH2 (1): KGP23_07625 [UAN28689.1]
GH3 (3): KGP23_12060 [UAN25069.1]; KGP23_16805 (BglX) [UAN25935.1]; KGP23_14110 (NagZ) [UAN25438.1]
GH4 (1): KGP23_00815 [UAN27431.1]
GH8 (1): KGP23_22840 (BcsZ) [UAN29702.1]
GH13 (2): KGP23_21135 (TreC) [UAN26732.1]; KGP23_16695 (AmyA) [UAN25914.1]
GH18 (2): KGP23_09960 [UAN29120.1]; KGP23_22905 [UAN27047.1]
GH18+CBM12 (1): KGP23_17605 [UAN26078.1]
GH18+CBM5 (1): KGP23_05655 [UAN28332.1]
GH20 (2): KGP23_21115 [UAN26728.1]; KGP23_17560 [UAN26069.1]
GH23 (5): KGP23_04845 (MltF) [UAN28178.1]; KGP23_02720 [UAN27787.1]; KGP23_13050 [UAN25246.1]; KGP23_20335 (SltY) [UAN26583.1]; KGP23_02885 (MltC) [UAN27815.1]
GH23+CBM50+CBM50 (1): KGP23_19275 (MltD) [UAN26391.1]
GH24 (4): KGP23_19380 [UAN26406.1]; KGP23_12875 [UAN25216.1]; KGP23_02405 [UAN27727.1]; KGP23_06835 [UAN28545.1]
GH31 (1): KGP23_05095 [UAN28227.1]
GH32 (2): KGP23_02775 [UAN29494.1]; KGP23_13320 [UAN25295.1]
GH39 (1): KGP23_15680 [UAN29637.1]
GH73 (1): KGP23_08860 (FlgJ) [UAN28913.1]
GH77 (1): KGP23_00610 (MalQ) [UAN27390.1]
GH102 (1): KGP23_04045 (MltA) [UAN28031.1]
GH103 (2): KGP23_06090 (MltB) [UAN28407.1]; KGP23_09815 [UAN29571.1]
GH186 (1): KGP23_14405 (MdoG) [UAN25494.1]
GHnc (3): KGP23_24185 [UAN29766.1]; KGP23_08380 [UAN28824.1]; KGP23_14195 (MltG) [UAN25455.1]
GT1 (1): KGP23_20180 [UAN29682.1]
GT2 (13): KGP23_22850 (BcsA) [UAN27036.1]; KGP23_15620 [UAN25719.1]; KGP23_11605 [UAN29427.1]; KGP23_09180 [UAN28976.1]; KGP23_23805 [UAN27211.1]; KGP23_09200 [UAN28979.1]; KGP23_14400 (MdoH) [UAN25493.1]; KGP23_23845 [UAN27219.1]; KGP23_12640 (ArnC) [UAN25175.1]; KGP23_09525 [UAN29042.1]; KGP23_09205 [UAN28980.1]; KGP23_09190 [UAN28978.1]; KGP23_07725 [UAN29548.1]
GT4 (8): KGP23_15705 [UAN25735.1]; KGP23_23825 [UAN27215.1]; KGP23_15715 [UAN25737.1]; KGP23_09185 [UAN28977.1]; KGP23_23855 [UAN27221.1]; KGP23_15615 [UAN25718.1]; KGP23_15700 [UAN25734.1]; KGP23_23820 [UAN27214.1]
GT4+GT2 (1): KGP23_15595 [UAN25714.1]
GT5 (1): KGP23_00530 (GlgA) [UAN27375.1]
GT9 (5): KGP23_23860 (RfaC) [UAN27222.1]; KGP23_23815 [UAN27213.1]; KGP23_23830 (RfaQ) [UAN27216.1]; KGP23_23865 (RfaF) [UAN27223.1]; KGP23_17950 (RfaQ) [UAN26139.1]
GT19 (1): KGP23_04220 (LpxB) [UAN28065.1]
GT20 (1): KGP23_20855 (fragment) [UAN26678.1]
GT26 (1): KGP23_22730 (RffM) [UAN27014.1]
GT28 (1): KGP23_19920 (MurG) [UAN26504.1]
GT30 (1): KGP23_23810 (WaaA) [UAN27212.1]
GT35 (2): KGP23_00605 (MalP) [UAN27389.1]; KGP23_00535 (GlgP) [UAN27376.1]
GT51 (4): KGP23_04120 (PbpC) [UAN28046.1]; KGP23_02060 (MtgA) [UAN27664.1]; KGP23_00720 (MrcA) [UAN27412.1]; KGP23_03170 (MrcB) [UAN27871.1]
GT56 (2): KGP23_22740 [UAN27016.1]; KGP23_20920 [UAN26690.1]
GT83 (1): KGP23_12625 (ArnT) [UAN25173.1]
GT111+GT8 (1): KGP23_15630 [UAN25721.1]
GT119 (2): KGP23_19925 (FtsW) [UAN26505.1]; KGP23_17750 (MrdB) [UAN26100.1]
GT120 (1): KGP23_22735 (WzyE) [UAN27015.1]
GT121 (3): KGP23_23850 [UAN27220.1]; KGP23_01740 [UAN27603.1]; KGP23_17945 [UAN26138.1]
GTnc (1): KGP23_11600 [UAN29426.1]
CE4 (1): KGP23_17925 (PuuE) [UAN26134.1]
CE9 (1): KGP23_17590 (NagA) [UAN26075.1]
CE11 (1): KGP23_19890 (LpxC) [UAN26498.1]
AA10 (1): KGP23_05645 [UAN28330.1]
AA10+CBM73 (1): KGP23_18275 (GbpA) [UAN26201.1]
CBM34+GH13 (1): KGP23_18625 (MalZ) [UAN26268.1]
CBM48+GH13 (2): KGP23_00515 (GlgB) [UAN27372.1]; KGP23_00520 (GlgX) [UAN27373.1]
CBM50 (4): KGP23_19570 (NlpD) [UAN26435.1]; KGP23_09370 (LysM) [UAN29011.1]; KGP23_09720 (MepM) [UAN29076.1]; KGP23_03675 [UAN27963.1]
CBM50+CBM50 (1): KGP23_21680 (AmiB) [UAN26834.1]

The entry described above is Serratia ureilytica JBIWA004.